External stimuli response > symbiont > symbiosis signalling pathway
Lolium perenne, MapMan bin assignment (PLAZA 5.0)

Identifier: 26.10.1
Parent bin: External stimuli response > symbiont
Child terms with annotated genes: External stimuli response > symbiont > symbiosis signalling pathway > LysM receptor kinase (NFR1/LYK3) (1); External stimuli response > symbiont > symbiosis signalling pathway > infection-specific kinase (RINRK) (2); External stimuli response > symbiont > symbiosis signalling pathway > LysM receptor kinase (NFR5/NFP) (1); External stimuli response > symbiont > symbiosis signalling pathway > calcium cation channel (DMI1/Pollux/Castor) (3); External stimuli response > symbiont > symbiosis signalling pathway > CCaMK-IPD3 kinase complex (1); External stimuli response > symbiont > symbiosis signalling pathway > NSP1-NSP2 nodulation initiation complex (2); External stimuli response > symbiont > symbiosis signalling pathway > transcription factor (ERN1) (4); External stimuli response > symbiont > symbiosis signalling pathway > transcription factor (NIN) (7); External stimuli response > symbiont > symbiosis signalling pathway > ubiquitin E3 ligase (CERBERUS/LIN) (1)

External stimuli response > symbiont > symbiosis signalling pathway > LysM receptor kinase (NFR1/LYK3) (1):
V3.Lp_chr6_0G6030

External stimuli response > symbiont > symbiosis signalling pathway > infection-specific kinase (RINRK) (2):
- V3.Lp_chr3_0G15738
- V3.Lp_chr5_0G12056

External stimuli response > symbiont > symbiosis signalling pathway > LysM receptor kinase (NFR5/NFP) (1):
- V3.Lp_chr4_0G29476

External stimuli response > symbiont > symbiosis signalling pathway > calcium cation channel (DMI1/Pollux/Castor) (3):
V3.Lp_chr1_0G9114 V3.Lp_chr3_0G20536 V3.Lp_chr4_0G1272

External stimuli response > symbiont > symbiosis signalling pathway > CCaMK-IPD3 kinase complex (1):
- V3.Lp_chr7_0.1G350

External stimuli response > symbiont > symbiosis signalling pathway > NSP1-NSP2 nodulation initiation complex (2):
- V3.Lp_chr4_0G22762
- V3.Lp_chr4_0G17816

External stimuli response > symbiont > symbiosis signalling pathway > transcription factor (ERN1) (4):
- V3.Lp_chr2_0G10506
- V3.Lp_chr4_0G9820
- V3.Lp_chr5_0G3206
- V3.Lp_chr5_0G16942

External stimuli response > symbiont > symbiosis signalling pathway > transcription factor (NIN) (7):
V3.Lp_chr4_0G27196 V3.Lp_chr3_0G7078 V3.Lp_chr5_0G18090 V3.Lp_chr4_0G10390 V3.Lp_chr1_0G5960 V3.Lp_chr2_0G17438 V3.Lp_chr6_0G1408

External stimuli response > symbiont > symbiosis signalling pathway > ubiquitin E3 ligase (CERBERUS/LIN) (1):
- V3.Lp_chr3_0G6778
